CMP-3-deoxy-D-manno-octulosonate biosynthesis in Leptotrichia trevisanii

Class: Nucleotide-sugar biosynthesis. Proteins placed by automatic annotation (unreviewed entries).

Sub-pathway: CMP-3-deoxy-D-manno-octulosonate from 3-deoxy-D-manno-octulosonate and CTP
Step 1 of 1: 3-deoxy-manno-octulosonate cytidylyltransferase (EC 2.7.7.38). Genes: kdsB (JMUB3870_0479, A0A510KLN2)
  3-deoxy-alpha-D-manno-oct-2-ulosonate + CTP = CMP-3-deoxy-beta-D-manno-octulosonate + diphosphate [RHEA:23448]
